# Vesicle trafficking > endocytic trafficking > Retromer-mediated protein recycling

Organism: Hordeum vulgare
Source: MapMan bin assignment (PLAZA 5.0)

Vesicle trafficking > endocytic trafficking > Retromer-mediated protein recycling > Retromer complex (3):
Horvu_MOREX_4H01G197000 Horvu_MOREX_5H01G635200 Horvu_MOREX_6H01G297900

Vesicle trafficking > endocytic trafficking > Retromer-mediated protein recycling > regulatory factor (SNX1) (1):
Horvu_MOREX_3H01G514500

Vesicle trafficking > endocytic trafficking > Retromer-mediated protein recycling > regulatory factor (SNX2) (3):
- Horvu_MOREX_1H01G384000
- Horvu_MOREX_1H01G450000
- Horvu_MOREX_3H01G544900

Vesicle trafficking > endocytic trafficking > Retromer-mediated protein recycling > BLOC-1 regulatory complex (2):
- Horvu_MOREX_5H01G256800
- Horvu_MOREX_6H01G231700

Identifier: 22.4.2
Parent bin: Vesicle trafficking > endocytic trafficking
Child terms with annotated genes: Vesicle trafficking > endocytic trafficking > Retromer-mediated protein recycling > Retromer complex (3); Vesicle trafficking > endocytic trafficking > Retromer-mediated protein recycling > regulatory factor (SNX1) (1); Vesicle trafficking > endocytic trafficking > Retromer-mediated protein recycling > regulatory factor (SNX2) (3); Vesicle trafficking > endocytic trafficking > Retromer-mediated protein recycling > BLOC-1 regulatory complex (2)
